Pathway: Histidine metabolism - Neisseria arctica
KEGG pathway naw00340
Organism: Neisseria arctica (Prokaryotes > Bacteria > Betaproteobacteria > Neisseria)
Derived from the reference map by orthology, which does not show that the pathway is active here.
Class: Metabolism > Amino acid metabolism

Histidine biosynthesis, PRPP => histidine (module M00026, complete in this genome)
1. 5-Phospho-alpha-D-ribose 1-diphosphate <=> 1-(5-Phospho-D-ribosyl)-ATP. 1-(5-Phospho-D-ribosyl)-ATP + Diphosphate <=> ATP + 5-Phospho-alpha-D-ribose 1-diphosphate (R01071, EC 2.4.2.17). Catalysed by ATP phosphoribosyltransferase: hisG (LVJ86_01980); ATP phosphoribosyltransferase regulatory subunit: LVJ86_04855.
2. 1-(5-Phospho-D-ribosyl)-ATP => Phosphoribosyl-AMP. 1-(5-Phospho-D-ribosyl)-ATP + H2O <=> Phosphoribosyl-AMP + Diphosphate (R04035, EC 3.6.1.31). Catalysed by phosphoribosyl-ATP pyrophosphohydrolase: LVJ86_08705.
3. Phosphoribosyl-AMP => 5-(5-Phospho-D-ribosylaminoformimino)-1-(5-phosphoribosyl)-imidazole-4-carboxamide. Phosphoribosyl-AMP + H2O <=> 5-(5-Phospho-D-ribosylaminoformimino)-1-(5-phosphoribosyl)-imidazole-4-carboxamide (R04037, EC 3.5.4.19). Catalysed by phosphoribosyl-AMP cyclohydrolase: hisI (LVJ86_08710).
4. 5-(5-Phospho-D-ribosylaminoformimino)-1-(5-phosphoribosyl)-imidazole-4-carboxamide <=> N-(5'-Phospho-D-1'-ribulosylformimino)-5-amino-1-(5''-phospho-D-ribosyl)-4-imidazolecarboxamide (R04640, EC 5.3.1.16). Catalysed by phosphoribosylformimino-5-aminoimidazole carboxamide ribotide isomerase: hisA (LVJ86_08735).
5. N-(5'-Phospho-D-1'-ribulosylformimino)-5-amino-1-(5''-phospho-D-ribosyl)-4-imidazolecarboxamide => D-erythro-1-(Imidazol-4-yl)glycerol 3-phosphate. N-(5'-Phospho-D-1'-ribulosylformimino)-5-amino-1-(5''-phospho-D-ribosyl)-4-imidazolecarboxamide + L-Glutamine <=> D-erythro-1-(Imidazol-4-yl)glycerol 3-phosphate + 1-(5'-Phosphoribosyl)-5-amino-4-imidazolecarboxamide + L-Glutamate (R04558, EC 4.3.2.10). Catalysed by imidazole glycerol-phosphate synthase subunit HisF: hisF (LVJ86_08725); imidazole glycerol-phosphate synthase subunit HisH: hisH (LVJ86_08740).
6. D-erythro-1-(Imidazol-4-yl)glycerol 3-phosphate => 3-(Imidazol-4-yl)-2-oxopropyl phosphate. D-erythro-1-(Imidazol-4-yl)glycerol 3-phosphate <=> 3-(Imidazol-4-yl)-2-oxopropyl phosphate + H2O (R03457, EC 4.2.1.19). Catalysed by imidazoleglycerol-phosphate dehydratase: hisB (LVJ86_08770).
7. 3-(Imidazol-4-yl)-2-oxopropyl phosphate <=> L-Histidinol phosphate. L-Histidinol phosphate + 2-Oxoglutarate <=> 3-(Imidazol-4-yl)-2-oxopropyl phosphate + L-Glutamate (R03243, EC 2.6.1.9). Catalysed by histidinol-phosphate aminotransferase: hisC (LVJ86_08775).
8. L-Histidinol phosphate => L-Histidinol. Reaction R03013. No gene is listed for this step.
9. L-Histidinol => L-Histidinal. L-Histidinol + NAD+ <=> L-Histidinal + NADH + H+ (R03012, EC 1.1.1.23). Catalysed by histidinol dehydrogenase: hisD (LVJ86_01965).
10. L-Histidinal => L-Histidine. L-Histidinal + H2O + NAD+ <=> L-Histidine + NADH + H+ (R01163, EC 1.1.1.23). Catalysed by histidinol dehydrogenase: hisD.

Further reactions
Imidazole-4-acetaldehyde => Imidazole-4-acetate. Imidazole-4-acetaldehyde + NAD+ + H2O <=> Imidazole-4-acetate + NADH + H+ (R04065, EC 1.2.1.3). Catalysed by aldehyde dehydrogenase (NAD+): LVJ86_09255.

Modules complete in this genome
Histidine biosynthesis, PRPP => histidine (M00026)
